Proline degradation in Rhodothermaceae bacterium RA

Genome GCA_001518995.2 (Other_Bacteria); 2 of 2 orthologous groups present.

- AdhE, Succinate-semialdehyde dehydrogenase (COG1012; EC 1.2.1.16): AWN76_003290 (ARA92294.1, 494 aa), AWN76_003475 (ARA92323.1, 554 aa), AWN76_009860 (ARA93429.1, 812 aa), AWN76_012005 (ARA95119.1, 455 aa), AWN76_012720 (ARA93935.1, 463 aa), AWN76_016000 (ARA95172.1, 485 aa)
- PutA, Proline dehydrogenase (COG0506; EC 1.5.5.2): AWN76_011845 (ARA93789.1, 287 aa)
